L-asparagine biosynthesis in Parafannyhessea umbonata

Class: Amino-acid biosynthesis. Proteins placed by automatic annotation (unreviewed entries).

Sub-pathway: L-asparagine from L-aspartate (ammonia route)
Step 1 of 1: aspartate--ammonia ligase (EC 6.3.1.1). Genes: asnA (SAMN04487824_1048, A0A1G6J6R6)
  L-aspartate + NH4(+) + ATP = L-asparagine + AMP + diphosphate + H(+) [RHEA:11372]
